Betaine biosynthesis via choline pathway in Lentibacillus cibarius

Class: Amine and polyamine biosynthesis. Proteins placed by automatic annotation (unreviewed entries).

Sub-pathway: betaine from betaine aldehyde
Step 1 of 1: betaine-aldehyde dehydrogenase (EC 1.2.1.8); choline dehydrogenase (EC 1.1.99.1). Genes: betA (FH966_14320, A0A549YLN7)
  betaine aldehyde + NAD(+) + H2O = glycine betaine + NADH + 2 H(+) [RHEA:15305]
  choline + A = betaine aldehyde + AH2 [RHEA:17433]
